One subsystem of AGORA2 Propionibacterium namnetense NTS 31307302, a genome-scale metabolic model of Propionibacterium namnetense NTS 31307302, version 2.01: 12 reactions and 40 genes.
Reactions are grouped by the subsystem they have in other AGORA2 strains.

- ADP [cytoplasm] + 4 H+ [extracellular] + phosphate [cytoplasm] -> ATP [cytoplasm] + H2O [cytoplasm] + 3 H+ [cytoplasm]. ATP synthase (four protons for one ATP) (EC 3.6.3.14), encoded by A5483_RS06060 and A5483_RS06055 and unknown gene and A5483_RS06050 and A5483_RS06090 and A5483_RS06070 and unknown genes and A5483_RS06065.
- 2 Ferrocytochrome C + 2 H+ + 0.5 O2 -> 2 Ferricytochrome c + H2O in the cytoplasm. cytochrome-c oxidase (2 protons) (EC 1.9.3.1), encoded by A5483_RS03610 or A5483_RS03615 or A5483_RS03675.
- 2 Ferrocytochrome C [cytoplasm] + 6 H+ [cytoplasm] + 0.5 O2 [cytoplasm] -> 2 Ferricytochrome c [cytoplasm] + H2O [cytoplasm] + 4 H+ [extracellular]. cytochrome-c oxidase (H+/e- = 2) (EC 1.9.3.1), encoded by A5483_RS03615 and A5483_RS03610 and unknown gene and A5483_RS03675.
- 2 H+ [cytoplasm] + 0.5 O2 [cytoplasm] + Ubiquinol-8 [cytoplasm] -> H2O [cytoplasm] + 2 H+ [extracellular] + Ubiquinone-8 [cytoplasm]. cytochrome oxidase bd (ubiquinol-8: 2 protons) (EC 1.10.3.14), encoded by (A5483_RS01120 and A5483_RS01125) or ((A5483_RS06860 or A5483_RS04635) and unknown genes and A5483_RS03660 and unknown gene and A5483_RS03665 and unknown genes and (A5483_RS04025 or A5483_RS01110) and unknown genes and A5483_RS01115).
- Hydrogen [cytoplasm] + 2 H+ [cytoplasm] + Ubiquinone-8 [cytoplasm] -> 2 H+ [extracellular] + Ubiquinol-8 [cytoplasm]. hydrogenase (ubiquinone-8: 2 protons) (EC 1.12.99.6), encoded by unknown genes and A5483_RS01125 and unknown genes.
- H+ + NADH + Ubiquinone-8 -> NAD+ + Ubiquinol-8 in the cytoplasm. NADH dehydrogenase (ubiquinone-8 ) (EC 1.6.5.3), encoded by A5483_RS01010.
- 4.5 H+ [cytoplasm] + NADH [cytoplasm] + Ubiquinone-8 [cytoplasm] -> 3.5 H+ [extracellular] + NAD+ [cytoplasm] + Ubiquinol-8 [cytoplasm]. NADH dehydrogenase (ubiquinone-8 & 3.5 protons) (EC 1.6.5.3), encoded by (A5483_RS09080 or A5483_RS09225) and A5483_RS09205 and A5483_RS09210 and A5483_RS09200 and (A5483_RS09220 or A5483_RS09075) and A5483_RS09215 and A5483_RS09185 and A5483_RS09195 and (A5483_RS09070 or A5483_RS09190) and A5483_RS09175 and A5483_RS09170 and A5483_RS09180 and A5483_RS09230 and A5483_RS09165.
- 2-Demethylmenaquinone 8 + H+ + NADH -> 2-Demethylmenaquinol 8 + NAD+ in the cytoplasm. NADH dehydrogenase (demethylmenaquinone-8 & 0 protons) (EC 1.6.5.3), encoded by A5483_RS01010.
- 2 H+ [cytoplasm] + Nitrate [cytoplasm] + Ubiquinol-8 [cytoplasm] -> H2O [cytoplasm] + 2 H+ [extracellular] + Nitrite [cytoplasm] + Ubiquinone-8 [cytoplasm]. Nitrate reductase (Ubiquinol-8) (EC 1.7.99.4), encoded by A5483_RS03340 and A5483_RS03335 and A5483_RS03325 and A5483_RS03330.
- 2 H+ [cytoplasm] + Menaquinol 8 [cytoplasm] + 0.5 O2 [cytoplasm] -> H2O [cytoplasm] + 2 H+ [extracellular] + Menaquinone 8 [cytoplasm]. cytochrome oxidase bd (menaquinol-8: 2 protons) (EC 1.10.3.12), encoded by A5483_RS03660 or A5483_RS01125 or A5483_RS03665 or A5483_RS01120 or A5483_RS04635 or A5483_RS06860.
- H+ + Menaquinone 8 + NADH -> Menaquinol 8 + NAD+ in the cytoplasm. NADH dehydrogenase (menaquinone-8 & 0 protons) (EC 1.6.5.3), encoded by A5483_RS01010.
- 2 H+ [cytoplasm] + Menaquinol 8 [cytoplasm] + Nitrate [cytoplasm] -> H2O [cytoplasm] + 2 H+ [extracellular] + Menaquinone 8 [cytoplasm] + Nitrite [cytoplasm]. Nitrate reductase (Menaquinol-8) (EC 1.7.99.4), encoded by A5483_RS03335 and A5483_RS03340 and A5483_RS03330 and A5483_RS03325.

Genes: A5483_RS06060, A5483_RS06055, A5483_RS06050, A5483_RS06090, A5483_RS06070, A5483_RS06065, A5483_RS03610, A5483_RS03615, A5483_RS03675, A5483_RS01120, A5483_RS01125, A5483_RS06860, A5483_RS04635, A5483_RS03660, A5483_RS03665, A5483_RS04025, A5483_RS01110, A5483_RS01115, A5483_RS01010, A5483_RS09080, A5483_RS09225, A5483_RS09205, A5483_RS09210, A5483_RS09200, A5483_RS09220, A5483_RS09075, A5483_RS09215, A5483_RS09185, A5483_RS09195, A5483_RS09070, A5483_RS09190, A5483_RS09175, A5483_RS09170, A5483_RS09180, A5483_RS09230, A5483_RS09165, A5483_RS03340, A5483_RS03335, A5483_RS03325, A5483_RS03330

Subsystem: Respiration